Organism: Lotus japonicus
Source: MapMan bin assignment (PLAZA 5.0)

Genes assigned to this bin (4):
Lj2g0003640 Lj3g0022427 Lj6g0007553 LjContig00081g0010826

MapMan bin: Amino acid metabolism > biosynthesis > serine family > cysteine > serine O-acetyltransferase (SAT)
Identifier: 4.1.4.2.1
Parent bin: Amino acid metabolism > biosynthesis > serine family > cysteine
